Cell cycle organisation > mitosis and meiosis > chromosome segregation > kinetochore proteins > center kinetochore protein (Mis12)
Lolium perenne, MapMan bin assignment (PLAZA 5.0)

Identifier: 13.3.2.3.3
Parent bin: Cell cycle organisation > mitosis and meiosis > chromosome segregation > kinetochore proteins

Genes assigned to this bin (1):
- V3.Lp_chr6_0G12018
